# Protein biosynthesis > ribosome biogenesis > large ribosomal subunit (LSU) > LSU processome > pre-60S ribosomal subunit nuclear export > export factor (NMD3)

Organism: Saccharum spontaneum
Source: MapMan bin assignment (PLAZA 5.0)

Genes assigned to this bin (3):
- Sspon.01G0053970-2D
- Sspon.03G0026190-1B
- Sspon.01G0053970-1C

Identifier: 17.1.2.2.2.5
Parent bin: Protein biosynthesis > ribosome biogenesis > large ribosomal subunit (LSU) > LSU processome > pre-60S ribosomal subunit nuclear export
